Thiamine diphosphate biosynthesis in Chimaeribacter arupi

Class: Cofactor biosynthesis. Proteins placed by automatic annotation (unreviewed entries).

Sub-pathway: 4-methyl-5-(2-phosphoethyl)-thiazole from 5-(2-hydroxyethyl)-4-methylthiazole
Step 1 of 1: hydroxyethylthiazole kinase (EC 2.7.1.50). Genes: thiM (CYR34_09225, A0A2N5ENY9)
  5-(2-hydroxyethyl)-4-methylthiazole + ATP = 4-methyl-5-(2-phosphooxyethyl)-thiazole + ADP + H(+) [RHEA:24212]

Sub-pathway: thiamine phosphate from 4-amino-2-methyl-5-diphosphomethylpyrimidine and 4-methyl-5-(2-phosphoethyl)-thiazole
Step 1 of 1: thiamine phosphate synthase (EC 2.5.1.3). Genes: thiE (CYR34_20560, A0A2N5EHK1)
  2-[(2R,5Z)-2-carboxy-4-methylthiazol-5(2H)-ylidene]ethyl phosphate + 4-amino-2-methyl-5-(diphosphooxymethyl)pyrimidine + 2 H(+) = thiamine phosphate + CO2 + diphosphate [RHEA:47844]
  4-methyl-5-(2-phosphooxyethyl)-thiazole + 4-amino-2-methyl-5-(diphosphooxymethyl)pyrimidine + H(+) = thiamine phosphate + diphosphate [RHEA:22328]
  2-(2-carboxy-4-methylthiazol-5-yl)ethyl phosphate + 4-amino-2-methyl-5-(diphosphooxymethyl)pyrimidine + 2 H(+) = thiamine phosphate + CO2 + diphosphate [RHEA:47848]

Sub-pathway: thiamine phosphate from thiamine
Step 1 of 1: thiamine kinase (EC 2.7.1.89). Genes: thiK (CYR34_01705, A0A2N5ETE0)
  thiamine + ATP = thiamine phosphate + ADP + H(+) [RHEA:12012]

Sub-pathway: thiamine diphosphate from thiamine phosphate
Step 1 of 1: thiamine-phosphate kinase (EC 2.7.4.16). Genes: thiL (CYR34_06650, A0A2N5EQS6)
  thiamine phosphate + ATP = thiamine diphosphate + ADP [RHEA:15913]

Not placed at a step:
Member: tRNA uracil 4-sulfurtransferase (EC 2.8.1.4). Genes: thiI (CYR34_06620, A0A2N5EQP8)
  [ThiI sulfur-carrier protein]-S-sulfanyl-L-cysteine + a uridine in tRNA + 2 reduced [2Fe-2S]-[ferredoxin] + ATP + H(+) = [ThiI sulfur-carrier protein]-L-cysteine + a 4-thiouridine in tRNA + 2 oxidized [2Fe-2S]-[ferredoxin] + AMP + diphosphate [RHEA:24176]
  [ThiS sulfur-carrier protein]-C-terminal Gly-Gly-AMP + S-sulfanyl-L-cysteinyl-[cysteine desulfurase] + AH2 = [ThiS sulfur-carrier protein]-C-terminal-Gly-aminoethanethioate + L-cysteinyl-[cysteine desulfurase] + A + AMP + 2 H(+) [RHEA:43340]
Member: phosphomethylpyrimidine synthase (EC 4.1.99.17). Genes: thiC (CYR34_20555, A0A2N5EHM3)
  5-amino-1-(5-phospho-beta-D-ribosyl)imidazole + S-adenosyl-L-methionine = 4-amino-2-methyl-5-(phosphooxymethyl)pyrimidine + CO + 5'-deoxyadenosine + formate + L-methionine + 3 H(+) [RHEA:24840]
Member: thiazole synthase (EC 2.8.1.10). Genes: thiG (CYR34_20575, A0A2N5EHL6)
  [ThiS sulfur-carrier protein]-C-terminal-Gly-aminoethanethioate + 2-iminoacetate + 1-deoxy-D-xylulose 5-phosphate = [ThiS sulfur-carrier protein]-C-terminal Gly-Gly + 2-[(2R,5Z)-2-carboxy-4-methylthiazol-5(2H)-ylidene]ethyl phosphate + 2 H2O + H(+) [RHEA:26297]
Other members. Genes: thiD (CYR34_09230, A0A2N5ENZ2)
